Protein homeostasis > ubiquitin-proteasome system > 26S proteasome > 20S core particle > beta-type components > component beta type-3
Magnolia biondii, MapMan bin assignment (PLAZA 5.0)

Identifier: 19.2.5.1.2.3
Parent bin: Protein homeostasis > ubiquitin-proteasome system > 26S proteasome > 20S core particle > beta-type components

Genes assigned to this bin (2):
- MBI18_g06041_MAGBIO
- MBI19_g24072_MAGBIO
